Aminosugar metabolism in Cutibacterium acnes HL037PA2
Subsystem of AGORA2 Cutibacterium acnes HL037PA2, a genome-scale metabolic model of Cutibacterium acnes HL037PA2, version 2.01. It holds 11 reactions and 12 genes.

reaction | equation | compartment | EC | gene rule | PMID
Hexosaminidase | N,N-diacetylchitobiose + H2O ⇌ 2 N-acetyl-D-glucosamine | cytosol | 3.2.1.52 | HMPREF9621_RS07975 or HMPREF9621_RS04530 | -
N-acetylmannosamine 6-phosphate epimerase | N-acetyl-D-mannosamine 6-phosphate(2-) ⇌ N-acetyl-D-glucosamine 6-phosphate(2-) | cytosol | 5.1.3.9 | HMPREF9621_RS10395 or HMPREF9621_RS07120 | -
N-Acetylglucosamine-6-Phosphate Deacetylase | N-acetyl-D-glucosamine 6-phosphate(2-) + H2O → Acetate + D-Glucosamine 6-phosphate | cytosol | 3.5.1.25 | HMPREF9621_RS09425 | -
Glucosamine-6-Phosphate Deaminase | D-Glucosamine 6-phosphate + H2O → D-Fructose 6-phosphate + Ammonium | cytosol | 3.5.99.6 | HMPREF9621_RS09470 | -
Glutamine-Fructose-6-Phosphate Transaminase | D-Fructose 6-phosphate + L-glutamine → D-Glucosamine 6-phosphate + L-glutamate | cytosol | 2.6.1.16 | 765123.3.1759.peg | -
UDP-N-Acetylglucosamine Diphosphorylase | N-Acetyl-D-glucosamine 1-phosphate + H+ + UTP → Diphosphate + UDP-N-acetyl-alpha-D-glucosamine(2-) | cytosol | 2.7.7.23 | 765123.3.1968_5_4.peg or 765123.3.584_5_4.peg | -
UDP-N-acetylglucosamine 2-epimerase | UDP-N-acetyl-alpha-D-glucosamine(2-) ⇌ UDP-N-acetyl-D-mannosamine | cytosol | 5.1.3.14 | HMPREF9621_RS11270 | -
beta-1,4-N-acetylmannosaminyltransferase | UDP-N-acetyl-D-mannosamine + Undecaprenyl diphospho N-acetyl-glucosamine ⇌ N-Acetyl-beta-D-mannosaminyl-1,4-N-acetyl-D- glucosaminyldiphosphoundecaprenol + H+ + UDP | cytosol | 2.4.1.187 | - | -
UDP-N-acetyl-D-glucosamine 2-epimerase (Hydrolysis) | H2O + UDP-N-acetyl-alpha-D-glucosamine(2-) ⇌ N-acetyl-D-mannosamine + H+ + UDP | cytosol | 3.2.1.183, 5.1.3.14, 5.1.3.7 | HMPREF9621_RS11270 | -
UDP-N-Acetylglucosamine 4-Epimerase | UDP-N-acetyl-alpha-D-glucosamine(2-) ⇌ UDP-N-acetyl-D-galactosamine(2-) | cytosol | 5.1.3.7 | HMPREF9621_RS11660 | -
UDP-N-acetylglucosamine 1-carboxyvinyltransferase (EC 2.5.1.7) | Phosphoenolpyruvate + UDP-N-acetyl-alpha-D-glucosamine(2-) ⇌ phosphate + UDP-N-acetyl-3-O-(1-carboxyvinyl)-D-glucosamine | cytosol | 2.5.1.7 | HMPREF9621_RS01090 | -

Genes: HMPREF9621_RS09425, HMPREF9621_RS07975, HMPREF9621_RS04530, HMPREF9621_RS10395, HMPREF9621_RS07120, HMPREF9621_RS09470, 765123.3.1759.peg, HMPREF9621_RS11270, HMPREF9621_RS11660, HMPREF9621_RS01090, 765123.3.1968_5_4.peg, 765123.3.584_5_4.peg